UMP biosynthesis via salvage pathway in Thermohalobaculum xanthum

Class: Pyrimidine metabolism. Proteins placed by automatic annotation (unreviewed entries).

Sub-pathway: UMP from uracil
Step 1 of 1: uracil phosphoribosyltransferase (EC 2.4.2.9). Genes: upp (H0I76_10465, A0A8J7SEM9)
  UMP + diphosphate = 5-phospho-alpha-D-ribose 1-diphosphate + uracil [RHEA:13017]
